# Ascorbate and aldarate metabolism - Mycobacterium kiyosense
KEGG pathway mky00053
Organism: Mycobacterium kiyosense (Prokaryotes > Bacteria > Actinomycetota > Mycobacterium)
Genes are placed on KEGG's reference pathway by orthology. The organism may not use every step.
Only part of this genome's gene assignments is listed here.
Class: Metabolism > Carbohydrate metabolism

UDP-GlcA/GalA biosynthesis, UDP-Glc => UDP-GlcA => UDP-GalA (module M00999, complete in this genome)
Step 1: UDP-glucose => UDP-glucuronate. UDP-glucose + H2O + 2 NAD+ <=> UDP-glucuronate + 2 NADH + 2 H+ (R00286, EC 1.1.1.22). Catalysed by UDPglucose 6-dehydrogenase: udgA (IWGMT90018_06150).
Step 2: UDP-glucuronate <=> UDP-D-galacturonate (R01385, EC 5.1.3.6). Catalysed by UDP-glucuronate 4-epimerase: IWGMT90018_28860.

Further reactions
  D-Glucuronolactone <=> D-Glucarate. D-Glucuronolactone + NAD+ + 2 H2O <=> D-Glucarate + NADH + H+ (R02957, EC 1.2.1.3). Catalysed by aldehyde dehydrogenase (NAD+): IWGMT90018_03720, IWGMT90018_04910, IWGMT90018_15920, IWGMT90018_41180, IWGMT90018_45320, IWGMT90018_45360, IWGMT90018_47090, IWGMT90018_48670, aldA (IWGMT90018_49400), IWGMT90018_54010, IWGMT90018_56050.
  2,5-Dioxopentanoate <=> 2-Oxoglutarate. 2,5-Dioxopentanoate + NADP+ + H2O <=> 2-Oxoglutarate + NADPH + H+ (R00264, EC 1.2.1.3). Catalysed by aldehyde dehydrogenase (NAD+): IWGMT90018_03720, IWGMT90018_04910, IWGMT90018_15920, IWGMT90018_41180, IWGMT90018_45320, IWGMT90018_45360, IWGMT90018_47090, IWGMT90018_48670, aldA, IWGMT90018_54010, IWGMT90018_56050.

Modules complete in this genome
  UDP-GlcA/GalA biosynthesis, UDP-Glc => UDP-GlcA => UDP-GalA (M00999)
